YL32 (AGStecher/OMM12-Resource): L-tryptophan degradation V (side chain pathway)
Organism: Enterocloster clostridioformis
23 reactions and 7 genes.

reaction | equation | compartment | EC | gene rule | PMID
rxn00543_c0: Ethanol:NAD+ oxidoreductase | NAD + Ethanol <=> H+ + NADH + Acetaldehyde | cytosol | 1.1.1.1 | QQR03842_1 | -
rxn00506_c0: Acetaldehyde:NAD+ oxidoreductase | H2O + NAD + Acetaldehyde => 2 H+ + NADH + Acetate | cytosol | 1.2.1.3, 1.1.1.70 | QQR03842_1 | -
rxn00507_c0: Acetaldehyde:NADP+ oxidoreductase | H2O + NADP + Acetaldehyde => 2 H+ + NADPH + Acetate | cytosol | 1.2.1.4 | - | -
rxn00653_c0: 3-aminopropanal:NAD+ oxidoreductase | 2 H+ + NADH + beta-Alanine <=> H2O + NAD + 3-Aminopropanal | cytosol | 1.2.1.3, 1.1.1.70 | QQR03842_1 | -
rxn00763_c0: Glycerol:NAD+ oxidoreductase | NAD + Glycerol <=> H+ + NADH + D-Glyceraldehyde | cytosol | 1.1.1.1 | QQR02659_1 or QQR02731_1 or QQR02739_1 or QQR03842_1 | -
rxn01530_c0: Retinol:NAD+ oxidoreductase | NAD + Retinol <=> H+ + NADH + Retinal | cytosol | 1.1.1.1 | QQR03842_1 | -
rxn01710_c0: Propane-1,3-diol:NAD+ 1-oxidoreductase | H+ + NADH + Propanal <=> NAD + Optal | cytosol | 1.1.1.1 | QQQ99332_1 or QQR00277_1 or QQR02671_1 or QQR03842_1 | -
rxn01902_c0: Phenylethylalcohol:NAD+ oxidoreductase | NAD + 2-phenylethanol <=> H+ + NADH + alpha-Tolualdehyde | cytosol | 1.1.1.1 | QQR03842_1 | -
rxn02364_c0: 3,4-Dihydroxyphenylacetaldehyde:NAD+ oxidoreductase | H2O + NAD + Protocatechuatealdehyde <=> 2 H+ + NADH + Homoprotocatechuate | cytosol | 1.2.1.3, 1.1.1.70 | QQR03842_1 | -
rxn02996_c0: 4-Hydroxyphenylethanol:NAD+ oxidoreductase | NAD + Tyrosol <=> H+ + NADH + 4-Hydroxyphenylacetaldehyde | cytosol | 1.1.1.1 | QQR03842_1 | -
rxn03282_c0: rxn03282 | NAD + 5beta-Cholestane-3alpha,7alpha,26-triol <=> H+ + NADH + 3alpha,7alpha-Dihydroxy-5beta-cholestan-26-al | cytosol | 1.1.1.1 | QQR03842_1 | -
rxn03333_c0: 3,4-Dihydroxyphenylethyleneglycol:NAD+ oxidoreductase | NAD + 3,4-Dihydroxyphenylethyleneglycol <=> H+ + NADH + 3,4-Dihydroxymandelaldehyde | cytosol | 1.1.1.1 | QQR03842_1 | -
rxn03335_c0: 3,4-Dihydroxymandelaldehyde:NAD+ oxidoreductase | H2O + NAD + 3,4-Dihydroxymandelaldehyde <=> 2 H+ + NADH + Dihydroxymandelic acid | cytosol | 1.2.1.3, 1.1.1.70 | QQR03842_1 | -
rxn03343_c0: 3-Methoxy-4-hydroxyphenylglycolaldehyde:NAD+ oxidoreductase | H2O + NAD + 3-Methoxy-4-hydroxyphenylglycolaldehyde <=> 2 H+ + NADH + Vanillylmandelic acid | cytosol | 1.2.1.3, 1.1.1.70 | QQR03842_1 | -
rxn03955_c0: 3-Methylbutanol:NAD(P) oxidoreductase | NAD + Isoamyl alcohol <=> H+ + NADH + 3-Methylbutanal | cytosol | 1.1.1.1 | QQR03842_1 | -
rxn04726_c0: 1-hydroxymethylnaphthalene:NAD+ oxidoreductase | NAD + 1-Naphthalenemethanol <=> H+ + NADH + 1-Naphthaldehyde | cytosol | 1.1.1.1 | QQR03842_1 | -
rxn04736_c0: (2-naphthyl)methanol:NAD+ oxidoreductase | NAD + (2-Naphthyl)methanol <=> H+ + NADH + 2-Naphthaldehyde | cytosol | 1.1.1.1 | QQR03842_1 | -
rxn04908_c0: Trichloroethanol:NAD+ oxidoreductase | H+ + NADH + Chloral hydrate => H2O + NAD + Trichloroethanol | cytosol | 1.1.1.1 | QQR03842_1 | -
rxn11809_c0: alcophosphamide:NAD+ oxidoreductase | H+ + NADH + Aldophosphamide <=> NAD + Alcophosphamide | cytosol | 1.1.1.1 | QQR03842_1 | -
rxn11834_c0: 2-phenyl-1,3-propanediol monocarbamate:NAD+ oxidoreductase | NAD + 2-Phenyl-1,3-propanediol monocarbamate <=> H+ + NADH + 3-Carbamoyl-2-phenylpropionaldehyde | cytosol | 1.1.1.1 | QQR03842_1 | -
rxn11838_c0: 4-hydroxy-5-phenyltetrahydro-1,3-oxazin-2-one:NAD+ oxidoreductase | NAD + 4-Hydroxy-5-phenyltetrahydro-1,3-oxazin-2-one <=> H+ + NADH + 5-Phenyl-1,3-oxazinane-2,4-dione | cytosol | 1.1.1.1 | QQR03842_1 | -
rxn14054_c0: trans-3-Chloro-2-propene-1-ol:NAD+ oxidoreductase | NAD + trans-3-Chloro-2-propene-1-ol <=> H+ + NADH + 3-Chloroallyl aldehyde | cytosol | 1.1.1.1 | QQR03842_1 | -
rxn14089_c0: cis-3-Chloro-2-propene-1-ol:NAD+ oxidoreductase | NAD + cis-3-Chloro-2-propene-1-ol <=> H+ + NADH + cis-3-Chloroallyl aldehyde | cytosol | 1.1.1.1 | QQR03842_1 | -